Path2Models BMID000000141627: Polyketide sugar unit biosynthesis
Organism: Anopheles gambiae str. PEST
1 reaction and 3 genes.
The model assigns no subsystems; reactions are grouped by the KEGG pathway of their KEGG reaction, so a group may be only a fragment of its pathway. Arrows are two-way because the pipeline did not curate directions.

reaction | equation | compartment | EC | gene rule | PMID
dTDP-6-deoxy-L-talose:NADP+ 4-oxidoreductase | H(+) + dTDP-4-dehydro-6-deoxy-L-mannose(2-) + NADPH <-> NADP(+) + dTDP-6-deoxy-beta-L-mannose | intracellular | 1.1.1.133, 1.1.1.134 | MetaCyc_GDCH_21468_MONOMER or MetaCyc_GDCH_25223_MONOMER or MetaCyc_GDCH_24904_MONOMER | -

Genes: MetaCyc_GDCH_21468_MONOMER, MetaCyc_GDCH_25223_MONOMER, MetaCyc_GDCH_24904_MONOMER